A KEGG organism pathway
Organism: Weissella koreensis (Prokaryotes > Bacteria > Bacilli > Weissella)
Projected from a reference pathway through KEGG orthologs, so not all of it need apply to this organism.

Reactions:
  D-Glucose 1-phosphate => UDP-glucose. UTP + D-Glucose 1-phosphate <=> Diphosphate + UDP-glucose (R00289, EC 2.7.7.9). Catalysed by UTP--glucose-1-phosphate uridylyltransferase: WKK_05185.
  D-Glucose 1-phosphate <=> D-Glucose 6-phosphate (R08639, EC 5.4.2.2). Catalysed by phosphoglucomutase: WKK_00655.
  D-Glucose => D-Glucose 6-phosphate. ATP + D-Glucose <=> ADP + D-Glucose 6-phosphate (R00299, EC 2.7.1.2). Catalysed by glucokinase: WKK_04685.
  D-Glucose 6-phosphate <=> D-Fructose 6-phosphate (R00771, EC 5.3.1.9). Catalysed by glucose-6-phosphate isomerase: pgi (WKK_05075).

Name of this pathway: Starch and sucrose metabolism - Weissella koreensis
KEGG pathway wko00500
Class: Metabolism > Carbohydrate metabolism
